EMBL GEMs Pseudomonas rhizosphaerae DSM 16299: Anaplerotic Reactions
Organism: Pseudomonas rhizosphaerae DSM 16299
7 reactions and 8 genes.
The model file names no subsystems; reactions are grouped by the subsystem or pathway that their identifiers have in BiGG, VMH, KEGG or MetaCyc, so a group may be only a fragment of its pathway.

1. Isocitrate lyase, EC 4.1.3.1
   Isocitrate => Glyoxylate + Succinate  (cytosol)
   Genes: WP_043190085.1

2. Malate synthase, EC 2.3.3.9
   Acetyl-CoA + Glyoxylate + H2O => CoA + H+ + L-Malate  (cytosol)
   Genes: WP_043193143.1

3. Malic enzyme (NAD), EC 1.1.1.39
   L-Malate + NAD+ => CO2 + NADH + Pyruvate  (cytosol)
   Genes: WP_043189487.1 or WP_043191370.1

4. Inorganic diphosphatase, EC 3.6.1.1
   H2O + Diphosphate => H+ + 2 Phosphate  (cytosol)
   Genes: WP_043191287.1 or WP_043192620.1

5. Inorganic triphosphatase, EC 3.6.1.25
   H2O + Inorganic triphosphate => H+ + Phosphate + Diphosphate  (cytosol)
   Genes: WP_043191287.1

6. Phosphoenolpyruvate carboxylase, EC 4.1.1.31
   CO2 + H2O + Phosphoenolpyruvate => H+ + Oxaloacetate + Phosphate  (cytosol)
   Genes: WP_043193100.1

7. Phosphoenolpyruvate carboxykinase, EC 4.1.1.49
   ATP + Oxaloacetate => ADP + CO2 + Phosphoenolpyruvate  (cytosol)
   Genes: WP_043192317.1